ARHGEF2: predicted functional interactions
Reactome functional interaction network. Organism: Homo sapiens.

ARHGEF2 has a predicted functional interaction (classifier score) with AKAP13 (0.90), ANLN (0.92), ARHGEF7 (0.90), BCAR1 (0.90), CDC5L (0.88), CLASP1 (0.88), CLTC (0.88), DCTN1 (0.88), DOCK7 (0.91), HDAC2 (0.88), KIF14 (0.88), KIF23 (0.88), KSR1 (0.93), MAPK1 (0.91), MAPK3 (0.91), MARK4 (0.91), PPP6C (0.91), YWHAB (0.88).